RNA degradation - Plesiomonas shigelloides
KEGG pathway pshi03018
Organism: Plesiomonas shigelloides (Prokaryotes > Bacteria > Enterobacteria > Plesiomonas)
Genes are placed on KEGG's reference pathway by orthology. The organism may not use every step.
Only part of this genome's gene assignments is listed here.
Class: Genetic Information Processing > Folding, sorting and degradation

[Genes]
  pfkA (SAMEA2665130_2866): 6-phosphofructokinase isozyme 1 [K00850; EC 2.7.1.11]
  ppk (SAMEA2665130_0672): Polyphosphate kinase [K00937; EC 2.7.4.1]
  pnp (SAMEA2665130_2559): Polyribonucleotide nucleotidyltransferase [K00962; EC 2.7.7.8]
  pcnB (SAMEA2665130_0440): Poly(A) polymerase precursor [K00970; EC 2.7.7.19]
  eno (SAMEA2665130_2349): Enolase [K01689; EC 4.2.1.11]
  rho (SAMEA2665130_3016): transcription termination factor Rho [K03628]
  recQ (SAMEA2665130_0143): ATP-dependent DNA helicase recQ [K03654; EC 5.6.2.4]
  hfq (SAMEA2665130_2738): Host factor-I protein [K03666]
  rhlB (SAMEA2665130_3018): ATP-dependent RNA helicase rhlB [K03732; EC 5.6.2.7]
  dnaK_2 (SAMEA2665130_2441): Heat shock protein 70 [K04043]
  groL (SAMEA2665130_2766): chaperonin GroEL [K04077; EC 5.6.1.7]
  deaD (SAMEA2665130_2557): Cold-shock DEAD box protein A [K05592; EC 5.6.2.7]
  rne (SAMEA2665130_1855): Ribonuclease E [K08300; EC 3.1.26.12]
  rppH (SAMEA2665130_2595): putative (di)nucleoside polyphosphate hydrolase [K08311; EC 3.6.1.-]
  rhlE_2 (SAMEA2665130_0921): ATP-dependent RNA helicase rhlE [K11927; EC 5.6.2.7]
  rnr (SAMEA2665130_2729): Ribonuclease R [K12573; EC 3.1.13.1]
  SAMEA2665130_0677: polyphosphate kinase 2 [K22468; EC 2.7.4.34]
